# RNA processing > messenger ribonucleoparticle (mRNP) export > TREX/THO mRNP trafficking complex > THO subcomplex > component THOC2/Tho2

Organism: Schrenkiella parvula
Source: MapMan bin assignment (PLAZA 5.0)

Genes assigned to this bin (1):
- Sp1g23110

Identifier: 16.10.1.1.2
Parent bin: RNA processing > messenger ribonucleoparticle (mRNP) export > TREX/THO mRNP trafficking complex > THO subcomplex
